Organism: Methanolacinia petrolearia DSM 11571. Proteins placed by automatic annotation (unreviewed entries).

Sub-pathway: 4-methyl-5-(2-phosphoethyl)-thiazole from 5-(2-hydroxyethyl)-4-methylthiazole
Step 1 of 1: hydroxyethylthiazole kinase (EC 2.7.1.50). Genes: thiM (Mpet_0272, E1RFA1)
  5-(2-hydroxyethyl)-4-methylthiazole + ATP = 4-methyl-5-(2-phosphooxyethyl)-thiazole + ADP + H(+) [RHEA:24212]

Sub-pathway: thiamine phosphate from 4-amino-2-methyl-5-diphosphomethylpyrimidine and 4-methyl-5-(2-phosphoethyl)-thiazole
Step 1 of 1: thiamine phosphate synthase (EC 2.5.1.3). Genes: thiE (Mpet_0273, E1RFA2)
  4-methyl-5-(2-phosphooxyethyl)-thiazole + 4-amino-2-methyl-5-(diphosphooxymethyl)pyrimidine + H(+) = thiamine phosphate + diphosphate [RHEA:22328]
  2-(2-carboxy-4-methylthiazol-5-yl)ethyl phosphate + 4-amino-2-methyl-5-(diphosphooxymethyl)pyrimidine + 2 H(+) = thiamine phosphate + CO2 + diphosphate [RHEA:47848]
  2-[(2R,5Z)-2-carboxy-4-methylthiazol-5(2H)-ylidene]ethyl phosphate + 4-amino-2-methyl-5-(diphosphooxymethyl)pyrimidine + 2 H(+) = thiamine phosphate + CO2 + diphosphate [RHEA:47844]

Sub-pathway: thiamine diphosphate from thiamine phosphate
Step 1 of 1: thiamine-phosphate kinase (EC 2.7.4.16). Genes: thiL (Mpet_2589, E1RFM8)
  thiamine phosphate + ATP = thiamine diphosphate + ADP [RHEA:15913]

Not placed at a step:
Member: tRNA uracil 4-sulfurtransferase (EC 2.8.1.4). Genes: thiI (Mpet_1027, E1RKE1)
  [ThiI sulfur-carrier protein]-S-sulfanyl-L-cysteine + a uridine in tRNA + 2 reduced [2Fe-2S]-[ferredoxin] + ATP + H(+) = [ThiI sulfur-carrier protein]-L-cysteine + a 4-thiouridine in tRNA + 2 oxidized [2Fe-2S]-[ferredoxin] + AMP + diphosphate [RHEA:24176]
  [ThiS sulfur-carrier protein]-C-terminal Gly-Gly-AMP + S-sulfanyl-L-cysteinyl-[cysteine desulfurase] + AH2 = [ThiS sulfur-carrier protein]-C-terminal-Gly-aminoethanethioate + L-cysteinyl-[cysteine desulfurase] + A + AMP + 2 H(+) [RHEA:43340]
Member: sulfide-dependent adenosine diphosphate thiazole synthase (EC 2.4.2.59). Genes: thi4 (Mpet_0116, E1RE05)
  hydrogen sulfide + glycine + NAD(+) = ADP-5-ethyl-4-methylthiazole-2-carboxylate + nicotinamide + 3 H2O + H(+) [RHEA:55704]

Pathway: thiamine diphosphate biosynthesis (cofactor biosynthesis) in Methanolacinia petrolearia DSM 11571.
